One subsystem of ecModel_batch (Yeast-Species-GEMs, ec_Komagataella_pastoris_GEM), a genome-scale metabolic model of Komagataella pastoris (genes given as their S. cerevisiae orthologs): 3 reactions and 2 genes.

- H+ [endoplasmic reticulum] + NADH [endoplasmic reticulum] + oxygen [endoplasmic reticulum] + squalene [endoplasmic reticulum] + 0.003655 prot_P32476 [cytoplasm] => (S)-2,3-epoxysqualene [endoplasmic reticulum] + H2O [endoplasmic reticulum] + NAD [endoplasmic reticulum]. squalene epoxidase (NAD) (No1), encoded by ERG1 [YGR175C].
- H+ [endoplasmic reticulum] + NADPH [endoplasmic reticulum] + oxygen [endoplasmic reticulum] + squalene [endoplasmic reticulum] + 0.003655 prot_P32476 [cytoplasm] => (S)-2,3-epoxysqualene [endoplasmic reticulum] + H2O [endoplasmic reticulum] + NADP(+) [endoplasmic reticulum]. squalene epoxidase (NADP) (No1), encoded by ERG1 [YGR175C].
- 2 farnesyl diphosphate + H+ + NADPH + 0.00016835 prot_P29704 => 2 diphosphate + NADP(+) + squalene in the cytoplasm. squalene synthase (No1), encoded by ERG9 [YHR190W].

Genes: ERG1, ERG9

Subsystem: Sesquiterpenoid and triterpenoid biosynthesis